NAD(+) biosynthesis in Borrelia turcica IST7

Class: Cofactor biosynthesis. Proteins placed by automatic annotation (unreviewed entries).

Sub-pathway: nicotinate D-ribonucleotide from nicotinate
Step 1 of 1: nicotinate phosphoribosyltransferase (EC 6.3.4.21). Genes: DB313_03330 (A0A386PMI2)
  5-phospho-alpha-D-ribose 1-diphosphate + nicotinate + ATP + H2O = nicotinate beta-D-ribonucleotide + ADP + phosphate + diphosphate [RHEA:36163]

Sub-pathway: deamido-NAD(+) from nicotinate D-ribonucleotide
Step 1 of 1: nicotinate-nucleotide adenylyltransferase (EC 2.7.7.18). Genes: nadD (DB313_04100, A0A386PMW2)
  nicotinate beta-D-ribonucleotide + ATP + H(+) = deamido-NAD(+) + diphosphate [RHEA:22860]

Sub-pathway: NAD(+) from deamido-NAD(+) (L-Gln route)
Step 1 of 1: NAD(+) synthase (glutamine-hydrolyzing) (EC 6.3.5.1). Genes: nadE (DB313_02730, A0A386PM33)
  deamido-NAD(+) + L-glutamine + ATP + H2O = L-glutamate + AMP + diphosphate + NAD(+) + H(+) [RHEA:24384]
